L-lysine biosynthesis via DAP pathway in Hydrogenovibrio marinus

Class: Amino-acid biosynthesis. Proteins placed by automatic annotation (unreviewed entries).

Sub-pathway: (S)-tetrahydrodipicolinate from L-aspartate
Step 1 of 4: aspartate kinase (EC 2.7.2.4). Genes: EI16_10100 (A0A067A1V7)
  L-aspartate + ATP = 4-phospho-L-aspartate + ADP [RHEA:23776]
Step 2 of 4: aspartate-semialdehyde dehydrogenase (EC 1.2.1.11). Genes: asd (EI16_04180, A0A066ZYS3)
  L-aspartate 4-semialdehyde + phosphate + NADP(+) = 4-phospho-L-aspartate + NADPH + H(+) [RHEA:24284]
Step 3 of 4: 4-hydroxy-tetrahydrodipicolinate synthase (EC 4.3.3.7). Genes: dapA (EI16_11870, A0A066ZTT1)
  L-aspartate 4-semialdehyde + pyruvate = (2S,4S)-4-hydroxy-2,3,4,5-tetrahydrodipicolinate + H2O + H(+) [RHEA:34171]
Step 4 of 4: 4-hydroxy-tetrahydrodipicolinate reductase (EC 1.17.1.8). Genes: dapB (EI16_04780, A0A066ZP86)
  (S)-2,3,4,5-tetrahydrodipicolinate + NADP(+) + H2O = (2S,4S)-4-hydroxy-2,3,4,5-tetrahydrodipicolinate + NADPH + H(+) [RHEA:35331]
  (S)-2,3,4,5-tetrahydrodipicolinate + NAD(+) + H2O = (2S,4S)-4-hydroxy-2,3,4,5-tetrahydrodipicolinate + NADH + H(+) [RHEA:35323]

Sub-pathway: LL-2,6-diaminopimelate from (S)-tetrahydrodipicolinate (succinylase route)
Step 1 of 3: 2,3,4,5-tetrahydropyridine-2,6-dicarboxylate N-succinyltransferase (EC 2.3.1.117). Genes: dapD (EI16_02650, A0A066ZY15)
  (S)-2,3,4,5-tetrahydrodipicolinate + succinyl-CoA + H2O = (S)-2-succinylamino-6-oxoheptanedioate + CoA [RHEA:17325]
Step 3 of 3: succinyl-diaminopimelate desuccinylase (EC 3.5.1.18). Genes: dapE (EI16_02660, A0A066ZN53)
  N-succinyl-(2S,6S)-2,6-diaminopimelate + H2O = (2S,6S)-2,6-diaminopimelate + succinate [RHEA:22608]

Sub-pathway: DL-2,6-diaminopimelate from LL-2,6-diaminopimelate
Step 1 of 1: diaminopimelate epimerase (EC 5.1.1.7). Genes: dapF (EI16_09145, A0A066ZRI2)
  (2S,6S)-2,6-diaminopimelate = meso-2,6-diaminopimelate [RHEA:15393]

Sub-pathway: L-lysine from DL-2,6-diaminopimelate
Step 1 of 1: diaminopimelate decarboxylase (EC 4.1.1.20). Genes: lysA (EI16_05225, A0A067A056)
  meso-2,6-diaminopimelate + H(+) = L-lysine + CO2 [RHEA:15101]
